Organism: Daucus carota subsp. Sativus
Source: CarrotCyc enzyme list, placed on PMN pathways by enzyme name (computationally predicted pathway/genome database)

Steps:
1. (+)-dihydrokaempferol + NADPH + dioxygen => (+)-taxifolin + NADP+ + H2O (EC 1.14.13.21)
   enzyme: flavonoid 3'-monooxygenase, encoded by DCAR_022121, DCAR_016117, DCAR_006460, DCAR_006546, DCAR_014032, DCAR_000077, DCAR_016116, DCAR_016121, DCAR_010074, DCAR_026467
2. (2S)-eriodictyol + dioxygen + 2-oxoglutarate => (+)-taxifolin + CO2 + succinate (EC 1.14.11.9)
   no enzyme is linked to this step in the database
3. (+)-taxifolin + NADPH + 2 H+ => (2R,3S,4S)-leucocyanidin + NADP+ (EC 1.1.1.219)
   enzyme: dihydroflavonol 4-reductase, encoded by DCAR_017528, DCAR_017531, DCAR_017534, DCAR_013832, DCAR_029956, DCAR_001873, DCAR_008682, DCAR_022382, DCAR_017530, DCAR_017533, DCAR_022969, DCAR_029957
   enzyme: dihydroquercetin 4-reductase, encoded by DCAR_021485, DCAR_017529
   follows step 1
4. (+)-dihydrokaempferol + NADPH + H+ => (2R,3S,4S)-leucopelargonidin + NADP+ (EC 1.1.1.219)
   no enzyme is linked to this step in the database

Genes (24): DCAR_022121, DCAR_016117, DCAR_006460, DCAR_006546, DCAR_014032, DCAR_000077, DCAR_016116, DCAR_016121, DCAR_010074, DCAR_026467, DCAR_017528, DCAR_017531, DCAR_017534, DCAR_013832, DCAR_029956, DCAR_001873, DCAR_008682, DCAR_022382, DCAR_017530, DCAR_021485, DCAR_017529, DCAR_017533, DCAR_022969, DCAR_029957

Pathway name: leucopelargonidin and leucocyanidin biosynthesis

Identifier: PWY1F-823
Pathway class: Leucoanthocyanidin (flavan-3,4-diols) Biosynthesis
Linked pathways: proanthocyanidins biosynthesis from flavanols -> anthocyanin biosynthesis; (2R,3S,4S)-leucocyanidin -> proanthocyanidins biosynthesis from flavanols -> anthocyanin biosynthesis; (2R,3S,4S)-leucopelargonidin -> proanthocyanidins biosynthesis from flavanols -> anthocyanin biosynthesis; (+)-dihydrokaempferol -> flavonoid biosynthesis; (2S)-naringenin -> flavonoid biosynthesis
Evidence in the reference record: experimental
References: PMID 12828368, 12435592, 15720617, 11402179, 11287230, 10504566, 10536025, 8223617, 8685272, 11030432

Summary (from the reference record of this pathway):
General background: Leucoanthocyanidins such as leucopelargonidin and leucocyanidin are colorless intermediates in the biosynthetic course to build up the corresponding colored anthocyanins (anthocyanin biosynthesis) [PMID 12828368]. Leucoanthocyanidins are compounds at a branch-point embedded in that metabolic sequence. They either can be oxidized to form anthocyanins or can be reduced to serve as precursors for catechins and proanthocyanins (proanthocyanidins biosynthesis from flavanols) [PMID 12435592] [PMID 15720617]. As such leucoanthocyanidins represent an important regulatory point to feed a range of flavonoid subclasses of diverse biological properties [PMID 11402179]. Flavonoids are extensively modified by a number of reactions such as hydroxylation, methylation, glycosylation and acylation. The hydroxylation of the flavonoid B-ring at the 3',4' or 5' position leads to a variety of flavonoids contributing to different colors of flowers and seeds [PMID 11287230]. The monohydroxylated leucopelargonidin and the dihydroxylated leucocyanidin give rise to anthocyanins adding red/pink colors to a broad variety of plants, including Arabidopsis thaliana [PMID 10504566] [PMID 10536025]. About the pathway: Leucopelargonidin and leucocyanidin derive from dihydrokaempferol and dihydroquercetin, respectively which, in turn are either formed by a Fe2+/oxoglutarate-dependent hydroxylation of naringenin to generate dihydrokaempferol and eriodictyol to make dihydroquercetin [PMID 8223617] [PMID 8685272] or a cytochrome P450-dependent monooxygenase (flavonoid 3'hydroxylase) which hydroxylates dihydrokaempferol to form dihydroquercetin [PMID 11030432]. The discernible step in the biosynthetic route towards leucoanthocyanidins is the stereospecific reduction of (2R,3R)-dihydroflavonols carried out by dihydroflavonol 4-reductase. The enzyme exhibits a pronounced substrate specificity which determines a visible pattern of anthocyanins, catechins and proanthocyanidins indicative for certain species [PMID 12435592]. The lack of the B-ring modifying enzyme flavonoid 3',5'-hydroxylase catalyzing the formation of 3',4',5'-pentahydroxylated compounds and derivatives thereof (e.g. dihydromyricetin) in Arabidopsis [PMID 10536025] prevents the biosynthesis of the glucosylated anthocyanidins delphinidin, petunidin and malvidin, contributing to the blue/violet colors in plants (compare leucodelphinidin biosynthesis).
